PP2C14
Organism: Zea mays

Ligands in cell-cell communication lists:
B6TXQ1: listed by PlantPhoneDB; from orthologs
LOC100284811: listed by PlantPhoneDB; from orthologs